UMP biosynthesis via de novo pathway in Rhizobium deserti

Class: Pyrimidine metabolism. Proteins placed by automatic annotation (unreviewed entries).

Sub-pathway: (S)-dihydroorotate from bicarbonate
Step 1 of 3: carbamoyl-phosphate synthase (glutamine-hydrolyzing) (EC 6.3.5.5); glutaminase (EC 3.5.1.2). Genes: carA (E2F50_02165, A0A4V3APS7)
  hydrogencarbonate + L-glutamine + 2 ATP + H2O = carbamoyl phosphate + L-glutamate + 2 ADP + phosphate + 2 H(+) [RHEA:18633]
  L-glutamine + H2O = L-glutamate + NH4(+) [RHEA:15889]
Step 1 of 3: carbamoyl-phosphate synthase (glutamine-hydrolyzing) (EC 6.3.5.5); carbamoyl-phosphate synthase (ammonia) (EC 6.3.4.16). Genes: carB (E2F50_02185, A0A4R5UMN3)
  hydrogencarbonate + L-glutamine + 2 ATP + H2O = carbamoyl phosphate + L-glutamate + 2 ADP + phosphate + 2 H(+) [RHEA:18633]
  hydrogencarbonate + NH4(+) + 2 ATP = carbamoyl phosphate + 2 ADP + phosphate + 2 H(+) [RHEA:18029]
Step 2 of 3: aspartate carbamoyltransferase (EC 2.1.3.2). Genes: pyrB (E2F50_08515, A0A4R5UJC1)
  carbamoyl phosphate + L-aspartate = N-carbamoyl-L-aspartate + phosphate + H(+) [RHEA:20013]
Step 3 of 3: dihydroorotase (EC 3.5.2.3). Genes: pyrC (E2F50_13615, A0A4R5UH57)
  (S)-dihydroorotate + H2O = N-carbamoyl-L-aspartate + H(+) [RHEA:24296]

Sub-pathway: orotate from (S)-dihydroorotate (quinone route)
Step 1 of 1: dihydroorotate dehydrogenase (quinone) (EC 1.3.5.2). Genes: pyrD (E2F50_13395, A0A4V3AP98)
  (S)-dihydroorotate + a quinone = orotate + a quinol [RHEA:30187]

Sub-pathway: UMP from orotate
Step 1 of 2: orotate phosphoribosyltransferase (EC 2.4.2.10). Genes: pyrE (E2F50_13610, A0A4R5UH65)
  orotidine 5'-phosphate + diphosphate = orotate + 5-phospho-alpha-D-ribose 1-diphosphate [RHEA:10380]
Step 2 of 2: orotidine-5'-phosphate decarboxylase (EC 4.1.1.23). Genes: pyrF (E2F50_14180, A0A4R5UHH8)
  orotidine 5'-phosphate + H(+) = UMP + CO2 [RHEA:11596]
